DNA damage response > DNA-protein crosslink (DPC) repair
Zoysia japonica ssp. nagirizaki, MapMan bin assignment (PLAZA 5.0)

Identifier: 14.10
Parent bin: DNA damage response
Child terms with annotated genes: DNA damage response > DNA-protein crosslink (DPC) repair > tyrosyl-DNA phosphodiesterase (TDP1) (2); DNA damage response > DNA-protein crosslink (DPC) repair > protein component peptidase (WSS1a) (1)

DNA damage response > DNA-protein crosslink (DPC) repair > tyrosyl-DNA phosphodiesterase (TDP1) (2):
- Zjn_sc00001.1.g08090.1.sm.mkhc
- Zjn_sc00724.1.g00010.1.sm.mkhc

DNA damage response > DNA-protein crosslink (DPC) repair > protein component peptidase (WSS1a) (1):
Zjn_sc00004.1.g01550.1.sm.mk
